Organism: Actinidia chinensis
Source: MapMan bin assignment (PLAZA 5.0)

Genes assigned to this bin (3):
- Actinidia20745
- Actinidia28228
- Actinidia28868

MapMan bin: Cellular respiration > oxidative phosphorylation > cytochrome c oxidase complex > accessory assembly components > metallochaperone component HCC/SCO1
Identifier: 2.4.5.2.9
Parent bin: Cellular respiration > oxidative phosphorylation > cytochrome c oxidase complex > accessory assembly components
